Fatty acid beta-oxidation in Mola mola

Class: Lipid metabolism. Proteins placed by automatic annotation (unreviewed entries).

Member: carnitine O-palmitoyltransferase (EC 2.3.1.21). Genes: ENSMMOG00000001720.1 (A0A3Q3W177), ENSMMOG00000009727.1 (A0A3Q3WDH6), ENSMMOG00000013001.1 (A0A3Q3X4Z4), ENSMMOG00000018091.1 (A0A3Q4BRH3)
  (R)-carnitine + hexadecanoyl-CoA = O-hexadecanoyl-(R)-carnitine + CoA [RHEA:12661]
Member: carnitine O-palmitoyltransferase (EC 2.3.1.21); carnitine O-octanoyltransferase (EC 2.3.1.137). Genes: ENSMMOG00000014434.1 (A0A3Q4BHM0)
  (R)-carnitine + hexadecanoyl-CoA = O-hexadecanoyl-(R)-carnitine + CoA [RHEA:12661]
  octanoyl-CoA + (R)-carnitine = O-octanoyl-(R)-carnitine + CoA [RHEA:17177]
  4,8-dimethylnonanoyl-CoA + (R)-carnitine = O-4,8-dimethylnonanoyl-(R)-carnitine + CoA [RHEA:44860]
  dodecanoyl-CoA + (R)-carnitine = O-dodecanoyl-R-carnitine + CoA [RHEA:40279]
  decanoyl-CoA + (R)-carnitine = O-decanoyl-(R)-carnitine + CoA [RHEA:44828]
  (R)-carnitine + octadecanoyl-CoA = O-octadecanoyl-(R)-carnitine + CoA [RHEA:44840]
  eicosanoyl-CoA + (R)-carnitine = O-eicosanoyl-(R)-carnitine + CoA [RHEA:44844]
  (5Z)-tetradecenoyl-CoA + (R)-carnitine = O-(5Z)-tetradecenoyl-(R)-carnitine + CoA [RHEA:44852]
  (R)-carnitine + (9Z)-octadecenoyl-CoA = O-(9Z)-octadecenoyl-(R)-carnitine + CoA [RHEA:44856]
  tetradecanoyl-CoA + (R)-carnitine = O-tetradecanoyl-(R)-carnitine + CoA [RHEA:44832]
  (9Z)-tetradecenoyl-CoA + (R)-carnitine = O-(9Z)-tetradecenoyl-(R)-carnitine + CoA [RHEA:44848]
Member: enoyl-CoA hydratase (EC 4.2.1.17); long-chain-3-hydroxyacyl-CoA dehydrogenase (EC 1.1.1.211). Genes: ENSMMOG00000011202.1 (A0A3Q3WCG5)
  a (3S)-3-hydroxyacyl-CoA = a (2E)-enoyl-CoA + H2O [RHEA:16105]
  a 4-saturated-(3S)-3-hydroxyacyl-CoA = a (3E)-enoyl-CoA + H2O [RHEA:20724]
  (3S)-hydroxyhexadecanoyl-CoA + NAD(+) = 3-oxohexadecanoyl-CoA + NADH + H(+) [RHEA:31159]
  (3S)-hydroxydecanoyl-CoA + NAD(+) = 3-oxodecanoyl-CoA + NADH + H(+) [RHEA:31187]
  (3S)-hydroxyhexadecanoyl-CoA = (2E)-hexadecenoyl-CoA + H2O [RHEA:31163]
  (3S)-hydroxyoctanoyl-CoA + NAD(+) = 3-oxooctanoyl-CoA + NADH + H(+) [RHEA:31195]
  (3S)-3-hydroxydodecanoyl-CoA = (2E)-dodecenoyl-CoA + H2O [RHEA:31075]
  (3S)-hydroxyoctanoyl-CoA = (2E)-octenoyl-CoA + H2O [RHEA:31199]
  (3S)-hydroxytetradecanoyl-CoA + NAD(+) = 3-oxotetradecanoyl-CoA + NADH + H(+) [RHEA:31167]
  (3S)-3-hydroxydodecanoyl-CoA + NAD(+) = 3-oxododecanoyl-CoA + NADH + H(+) [RHEA:31179]
  1'-[1,2-di-(9Z,12Z-octadecadienoyl)-sn-glycero-3-phospho]-3'-[1-(9Z,12Z-octadecadienoyl)-sn-glycero-3-phospho]-glycerol + hexadecanoyl-CoA = 1'-[1,2-di-(9Z,12Z-octadecadienoyl)-sn-glycero-3-phospho]-3'-[1-(9Z,12Z-octadecadienoyl)-2-hexadecanoyl-sn-glycero-3-phospho]-glycerol + CoA [RHEA:43680]
  1'-[1,2-di-(9Z,12Z-octadecadienoyl)-sn-glycero-3-phospho]-3'-[1-(9Z,12Z-octadecadienoyl)-sn-glycero-3-phospho]-glycerol + (9Z,12Z)-octadecadienoyl-CoA = 1',3'-bis-[1,2-di-(9Z,12Z-octadecadienoyl)-sn-glycero-3-phospho]-glycerol + CoA [RHEA:43672]
  1'-[1,2-di-(9Z,12Z-octadecadienoyl)-sn-glycero-3-phospho]-3'-[1-(9Z,12Z-octadecadienoyl)-sn-glycero-3-phospho]-glycerol + (9Z)-octadecenoyl-CoA = 1'-[1,2-di-(9Z,12Z-octadecadienoyl)-sn-glycero-3-phospho]-3'-[1-(9Z,12Z-octadecadienoyl)-2-(9Z-octadecenoyl)-sn-glycero-3-phospho]-glycerol + CoA [RHEA:43676]
  a long-chain (3S)-3-hydroxy fatty acyl-CoA + NAD(+) = a long-chain 3-oxo-fatty acyl-CoA + NADH + H(+) [RHEA:52656]
Member: carnitine O-octanoyltransferase (EC 2.3.1.137). Genes: ENSMMOG00000003452.1 (A0A3Q3W6X4)
  octanoyl-CoA + (R)-carnitine = O-octanoyl-(R)-carnitine + CoA [RHEA:17177]
  4,8-dimethylnonanoyl-CoA + (R)-carnitine = O-4,8-dimethylnonanoyl-(R)-carnitine + CoA [RHEA:44860]
Member: 3-hydroxyacyl-CoA dehydrogenase (EC 1.1.1.35); enoyl-CoA hydratase (EC 4.2.1.17); Delta(3)-Delta(2)-enoyl-CoA isomerase (EC 5.3.3.8). Genes: ENSMMOG00000003833.1 (A0A3Q3VR80)
  a (3S)-3-hydroxyacyl-CoA + NAD(+) = a 3-oxoacyl-CoA + NADH + H(+) [RHEA:22432]
  a 4-saturated-(3S)-3-hydroxyacyl-CoA = a (3E)-enoyl-CoA + H2O [RHEA:20724]
  a (3E)-enoyl-CoA = a 4-saturated (2E)-enoyl-CoA [RHEA:45228]
  a (3Z)-enoyl-CoA = a 4-saturated (2E)-enoyl-CoA [RHEA:45900]
  (3S)-hydroxyhexadecanoyl-CoA + NAD(+) = 3-oxohexadecanoyl-CoA + NADH + H(+) [RHEA:31159]
  (3S)-hydroxyhexanoyl-CoA = (2E)-hexenoyl-CoA + H2O [RHEA:30547]
  (3S)-hydroxydecanoyl-CoA = (2E)-decenoyl-CoA + H2O [RHEA:31191]
  (3S)-hydroxydecanoyl-CoA + NAD(+) = 3-oxodecanoyl-CoA + NADH + H(+) [RHEA:31187]
  (3E)-decenoyl-CoA = (2E)-decenoyl-CoA [RHEA:45752]
  (3E)-hexenoyl-CoA = (2E)-hexenoyl-CoA [RHEA:45736]
  (3S)-hydroxyhexadecanoyl-CoA = (2E)-hexadecenoyl-CoA + H2O [RHEA:31163]
  (3E,5Z)-octadienoyl-CoA = (2E,5Z)-octadienoyl-CoA [RHEA:49932]
  (3Z)-hexenoyl-CoA = (2E)-hexenoyl-CoA [RHEA:45748]
  (3E,5Z)-tetradecadienoyl-CoA = (2E,5Z)-tetradecadienoyl-CoA [RHEA:47464]
  (3S)-hydroxyhexadecanedioyl-CoA + NAD(+) = 3-oxohexadecanedioyl-CoA + NADH + H(+) [RHEA:40267]
  (2S,3S)-3-hydroxy-2-methylbutanoyl-CoA = (2E)-2-methylbut-2-enoyl-CoA + H2O [RHEA:31119]
  (2E)-hexadecenedioyl-CoA + H2O = (3S)-hydroxyhexadecanedioyl-CoA [RHEA:40259]
Member. Genes: ENSMMOG00000006568.1 (A0A3Q3W9A7), ENSMMOG00000014432.1 (A0A3Q3X9Y3)
  4,8-dimethylnonanoyl-CoA + (R)-carnitine = O-4,8-dimethylnonanoyl-(R)-carnitine + CoA [RHEA:44860]
Member. Genes: ENSMMOG00000019066.1 (A0A3Q4BU10)
  (3E,5Z,8Z,11Z,14Z)-eicosapentaenoyl-CoA = (2E,4E,8Z,11Z,14Z)-eicosapentaenoyl-CoA [RHEA:45224]
  (3E,5Z)-octadienoyl-CoA = (2E,4E)-octadienoyl-CoA [RHEA:45244]
Member. Genes: ENSMMOG00000019066.1 (A0A3Q3XLX5)
  (3E,5Z)-octadienoyl-CoA = (2E,4E)-octadienoyl-CoA [RHEA:45244]
  (3E,5Z,8Z,11Z,14Z)-eicosapentaenoyl-CoA = (2E,4E,8Z,11Z,14Z)-eicosapentaenoyl-CoA [RHEA:45224]
Other members. Genes: ENSMMOG00000013184.1 (A0A3Q3WIF6)
